Organism: Avicennia marina
Source: MapMan bin assignment (PLAZA 5.0)

Genes assigned to this bin (1):
- MSTRG.6162

MapMan bin: Protein translocation > nucleus > nucleocytoplasmic transport > nuclear pore complex (NPC) > outer ring > scaffold nucleoporin (NUP43)
Identifier: 23.5.1.1.1.6
Parent bin: Protein translocation > nucleus > nucleocytoplasmic transport > nuclear pore complex (NPC) > outer ring
